Cell wall organisation > hemicellulose > xyloglucan > biosynthesis
Glycine max, MapMan bin assignment (PLAZA 5.0)

Identifier: 21.2.1.1
Parent bin: Cell wall organisation > hemicellulose > xyloglucan
Child terms with annotated genes: Cell wall organisation > hemicellulose > xyloglucan > biosynthesis > 1,4-beta-glucan synthase (CSLC) (13); Cell wall organisation > hemicellulose > xyloglucan > biosynthesis > 1,6-alpha-xylosyltransferase (XXT) (6); Cell wall organisation > hemicellulose > xyloglucan > biosynthesis > 1,2-beta-galactosyltransferase (MUR3) (4); Cell wall organisation > hemicellulose > xyloglucan > biosynthesis > 1,2-alpha-fucosyltransferase (FUT) (8); Cell wall organisation > hemicellulose > xyloglucan > biosynthesis > galacturonosyltransferase (XUT1) (1); Cell wall organisation > hemicellulose > xyloglucan > biosynthesis > galactosyltransferase (XLT2) (1)

Cell wall organisation > hemicellulose > xyloglucan > biosynthesis > 1,4-beta-glucan synthase (CSLC) (13):
LOC100776577, LOC100802980, LOC100808124, LOC100818571, LOC100805969, LOC100790165, LOC100818436, LOC100797495, LOC100778197, LOC100775701, LOC100790397, LOC100820496, LOC100801779

Cell wall organisation > hemicellulose > xyloglucan > biosynthesis > 1,6-alpha-xylosyltransferase (XXT) (6):
LOC100819400, LOC100793238, LOC100818287, LOC100813899, Glyma.03G213400, LOC100794266

Cell wall organisation > hemicellulose > xyloglucan > biosynthesis > 1,2-beta-galactosyltransferase (MUR3) (4):
- LOC100780467 (xyloglucan galactosyltransferase MUR3)
- LOC100788959 (xyloglucan galactosyltransferase MUR3)
- LOC100790024 (xyloglucan galactosyltransferase MUR3)
- LOC100811811 (xyloglucan galactosyltransferase MUR3)

Cell wall organisation > hemicellulose > xyloglucan > biosynthesis > 1,2-alpha-fucosyltransferase (FUT) (8):
LOC100818288, LOC100799776, LOC100800258, LOC100787812, Glyma.17G101602, LOC100775878, LOC100803305, LOC100809919

Cell wall organisation > hemicellulose > xyloglucan > biosynthesis > galacturonosyltransferase (XUT1) (1):
LOC100791094

Cell wall organisation > hemicellulose > xyloglucan > biosynthesis > galactosyltransferase (XLT2) (1):
LOC100812182
